One subsystem of Gut microbiome atlas model msp_0830, a genome-scale metabolic model of unclassified Rhodospirillaceae (metagenomic species pangenome msp_0830): 3 reactions.
The model file names no subsystems; reactions are grouped by the subsystem or pathway that their identifiers have in BiGG, VMH, KEGG or MetaCyc, so a group may be only a fragment of its pathway.

1. 4-Hydroxyphenylacetate:CoA ligase (AMP-forming), EC 6.2.1.30, 6.2.1.-
   ATP + CoA + H+ + 4-Hydroxyphenylacetate -> PPi + AMP + 4-Hydroxyphenylacetyl-CoA  (cytosol)

2. 3-(4-Hydroxyphenyl)pyruvate keto-enol-isomerase, EC 5.3.2.1
   4-Hydroxy-enol-phenylpyruvate -> p-hydroxyphenylpyruvate  (cytosol)

3. 3,4-Dihydroxyphenylethyleneglycol:NAD+ oxidoreductase, EC 1.1.1.1
   NADH + H+ + 3,4-Dihydroxymandelaldehyde -> NAD + 3,4-Dihydroxyphenylethyleneglycol  (cytosol)

Subsystem: Tyrosine metabolism